A KEGG organism pathway
Organism: Glarea lozoyensis (Eukaryotes > Fungi > Ascomycetes > Leotiomycetes)
The steps and any description are KEGG's general ones. This genome's genes are matched to them by orthology.

Reactions
  Malonyl-[acp] methyl ester => 3-Ketoglutaryl-[acp] methyl ester. Malonyl-[acp] methyl ester + Malonyl-[acyl-carrier protein] <=> 3-Ketoglutaryl-[acp] methyl ester + CO2 + Acyl-carrier protein (R10115, EC 2.3.1.179). Catalysed by 3-oxoacyl-[acyl-carrier-protein] synthase II: GLAREA_06101.
  3-Ketoglutaryl-[acp] methyl ester => 3-Hydroxyglutaryl-[acp] methyl ester. 3-Ketoglutaryl-[acp] methyl ester + NADPH + H+ <=> 3-Hydroxyglutaryl-[acp] methyl ester + NADP+ (R10116, EC 1.1.1.100). Catalysed by 3-oxoacyl-[acyl-carrier protein] reductase: GLAREA_02743, GLAREA_04988, GLAREA_06716, GLAREA_10581.
  Glutaryl-[acp] methyl ester => 3-Ketopimeloyl-[acp] methyl ester. Glutaryl-[acp] methyl ester + Malonyl-[acyl-carrier protein] <=> 3-Ketopimeloyl-[acp] methyl ester + CO2 + Acyl-carrier protein (R10119, EC 2.3.1.179). Catalysed by 3-oxoacyl-[acyl-carrier-protein] synthase II: GLAREA_06101.
  3-Ketopimeloyl-[acp] methyl ester => 3-Hydroxypimeloyl-[acp] methyl ester. 3-Ketopimeloyl-[acp] methyl ester + NADPH + H+ <=> 3-Hydroxypimeloyl-[acp] methyl ester + NADP+ (R10120, EC 1.1.1.100). Catalysed by 3-oxoacyl-[acyl-carrier protein] reductase: GLAREA_02743, GLAREA_04988, GLAREA_06716, GLAREA_10581.
  Biotin => Biotinyl-5'-AMP. ATP + Biotin <=> Diphosphate + Biotinyl-5'-AMP (R01074, EC 6.3.4.10, 6.3.4.11, 6.3.4.15, 6.3.4.9). Catalysed by biotin---protein ligase: GLAREA_00139.
  Biotinyl-5'-AMP => Holo-[carboxylase]. Biotinyl-5'-AMP + Apo-[carboxylase] <=> AMP + Holo-[carboxylase] (R05145, EC 6.3.4.10, 6.3.4.11, 6.3.4.15, 6.3.4.9). Catalysed by biotin---protein ligase: GLAREA_00139.

This pathway is Biotin metabolism - Glarea lozoyensis.
KEGG pathway glz00780
Class: Metabolism > Metabolism of cofactors and vitamins
